A KEGG organism pathway
Organism: Aliisedimentitalea scapharcae (Prokaryotes > Bacteria > Alphaproteobacteria > Aliisedimentitalea)
The steps and any description are KEGG's general ones. This genome's genes are matched to them by orthology.

Reaction sequence 1:
(1) Pyruvate + Thiamin diphosphate => 2-(alpha-Hydroxyethyl)thiamine diphosphate. Pyruvate + Thiamin diphosphate <=> 2-(alpha-Hydroxyethyl)thiamine diphosphate + CO2 (R00014, EC 1.2.4.1). Catalysed by pyruvate dehydrogenase E1 component subunit alpha: pdhA (QEZ52_09605); pyruvate dehydrogenase E1 component subunit beta: QEZ52_09600; pyruvate dehydrogenase E1 component: QEZ52_04085, QEZ52_22945.
(2) 2-(alpha-Hydroxyethyl)thiamine diphosphate + Enzyme N6-(lipoyl)lysine <=> [Dihydrolipoyllysine-residue acetyltransferase] S-acetyldihydrolipoyllysine + Thiamin diphosphate (R03270, EC 1.2.4.1). Catalysed by pyruvate dehydrogenase E1 component subunit alpha: pdhA; pyruvate dehydrogenase E1 component subunit beta: QEZ52_09600; pyruvate dehydrogenase E1 component: QEZ52_04085, QEZ52_22945.
(3) [Dihydrolipoyllysine-residue acetyltransferase] S-acetyldihydrolipoyllysine => Acetyl-CoA + Enzyme N6-(dihydrolipoyl)lysine. Acetyl-CoA + Enzyme N6-(dihydrolipoyl)lysine <=> CoA + [Dihydrolipoyllysine-residue acetyltransferase] S-acetyldihydrolipoyllysine (R02569, EC 2.3.1.12). Catalysed by pyruvate dehydrogenase E2 component (dihydrolipoyllysine-residue acetyltransferase): QEZ52_09595.
  Alternative to steps 1-3: Pyruvate => Acetyl-CoA. Pyruvate + CoA + NAD+ <=> Acetyl-CoA + CO2 + NADH + H+ (R00209, EC 1.2.1.104). Catalysed by pyruvate dehydrogenase E1 component subunit alpha: pdhA; pyruvate dehydrogenase E1 component subunit beta: QEZ52_09600; pyruvate dehydrogenase E1 component: QEZ52_04085, QEZ52_22945; dihydrolipoyl dehydrogenase: lpdA (QEZ52_00865), lpdA (QEZ52_05175), lpdA (QEZ52_09840), lpdA (QEZ52_15615); pyruvate dehydrogenase E2 component (dihydrolipoyllysine-residue acetyltransferase): QEZ52_09595.
(4) Enzyme N6-(dihydrolipoyl)lysine <=> Enzyme N6-(lipoyl)lysine. Enzyme N6-(dihydrolipoyl)lysine + NAD+ <=> Enzyme N6-(lipoyl)lysine + NADH + H+ (R07618, EC 1.8.1.4). Catalysed by dihydrolipoyl dehydrogenase: lpdA.

Reaction sequence 2:
(1) Octanoyl-[acp] => [Lipoyl-carrier protein E2]-N6-octanoyl-L-lysine. Octanoyl-[acp] + Lipoyl-carrier protein E2 <=> [Lipoyl-carrier protein E2]-N6-octanoyl-L-lysine + Acyl-carrier protein (R12427, EC 2.3.1.181). Catalysed by lipoyl(octanoyl) transferase: lipB (QEZ52_07835).
(2) [Lipoyl-carrier protein E2]-N6-octanoyl-L-lysine => Enzyme N6-(dihydrolipoyl)lysine. [Lipoyl-carrier protein E2]-N6-octanoyl-L-lysine + [Fe-S] cluster scaffold protein carrying a [4Fe-4S]2+ cluster + 2 S-Adenosyl-L-methionine + 2 Reduced [2Fe-2S] ferredoxin + 8 H+ <=> Enzyme N6-(dihydrolipoyl)lysine + [Fe-S] cluster scaffold protein + 2 Hydrogen sulfide + 4 Fe2+ + 2 L-Methionine + 2 5'-Deoxyadenosine + 2 Oxidized [2Fe-2S] ferredoxin (R12423, EC 2.8.1.8). Catalysed by lipoyl synthase: lipA (QEZ52_00870), lipA (QEZ52_12530).
(3) From the substrate of step 1: Octanoyl-[acp] => [Glycine cleavage system H]-N6-octanoyl-L-lysine. Octanoyl-[acp] + Glycine cleavage system H <=> [Glycine cleavage system H]-N6-octanoyl-L-lysine + Acyl-carrier protein (R12428, EC 2.3.1.181). Catalysed by lipoyl(octanoyl) transferase: lipB.
(4) [Glycine cleavage system H]-N6-octanoyl-L-lysine => Dihydrolipoylprotein. [Glycine cleavage system H]-N6-octanoyl-L-lysine + [Fe-S] cluster scaffold protein carrying a [4Fe-4S]2+ cluster + 2 S-Adenosyl-L-methionine + 2 Reduced [2Fe-2S] ferredoxin + 8 H+ <=> Dihydrolipoylprotein + [Fe-S] cluster scaffold protein + 2 Hydrogen sulfide + 4 Fe2+ + 2 L-Methionine + 2 5'-Deoxyadenosine + 2 Oxidized [2Fe-2S] ferredoxin (R12424, EC 2.8.1.8). Catalysed by lipoyl synthase: lipA.

Reaction sequence 3:
(1) Glycine + Lipoylprotein <=> [Protein]-S8-aminomethyldihydrolipoyllysine + CO2 (R03425, EC 1.4.4.2). Catalysed by glycine cleavage system P protein (glycine dehydrogenase): gcvP (QEZ52_00895).
(2) [Protein]-S8-aminomethyldihydrolipoyllysine + Tetrahydrofolate <=> Dihydrolipoylprotein + 5,10-Methylenetetrahydrofolate + Ammonia (R04125, EC 2.1.2.10). Catalysed by glycine cleavage system T protein (aminomethyltransferase): gcvT (QEZ52_00885), QEZ52_10340, tdm (QEZ52_19050), QEZ52_19105.
(3) Dihydrolipoylprotein <=> Lipoylprotein. Dihydrolipoylprotein + NAD+ <=> Lipoylprotein + NADH + H+ (R03815, EC 1.8.1.4). Catalysed by dihydrolipoyl dehydrogenase: lpdA.
(4) From the substrate of step 2: Glycine + Tetrahydrofolate => Ammonia + 5,10-Methylenetetrahydrofolate. Glycine + Tetrahydrofolate + NAD+ <=> 5,10-Methylenetetrahydrofolate + Ammonia + CO2 + NADH + H+ (R01221, EC 1.4.1.27). Catalysed by glycine cleavage system P protein (glycine dehydrogenase): gcvP; dihydrolipoyl dehydrogenase: lpdA; glycine cleavage system T protein (aminomethyltransferase): gcvT, QEZ52_10340, tdm, QEZ52_19105; glycine cleavage system H protein: gcvH (QEZ52_00890), gcvH (QEZ52_05680).

Further reactions:
  Links Enzyme N6-(dihydrolipoyl)lysine + 2-Methylpropanoyl-CoA and [Dihydrolipoyllysine-residue (2-methylpropanoyl)transferase] S-(2-methylpropanoyl)dihydrolipoyllysine. 2-Methylpropanoyl-CoA + Enzyme N6-(dihydrolipoyl)lysine <=> CoA + [Dihydrolipoyllysine-residue (2-methylpropanoyl)transferase] S-(2-methylpropanoyl)dihydrolipoyllysine (R02662, EC 2.3.1.168). Catalysed by 2-oxoisovalerate dehydrogenase E2 component (dihydrolipoyl transacylase): QEZ52_15620.
  Links Enzyme N6-(dihydrolipoyl)lysine + (S)-2-Methylbutanoyl-CoA and [Dihydrolipoyllysine-residue (2-methylpropanoyl)transferase] S-(2-methylbutanoyl)dihydrolipoyllysine. (S)-2-Methylbutanoyl-CoA + Enzyme N6-(dihydrolipoyl)lysine <=> CoA + [Dihydrolipoyllysine-residue (2-methylpropanoyl)transferase] S-(2-methylbutanoyl)dihydrolipoyllysine (R03174, EC 2.3.1.168). Catalysed by 2-oxoisovalerate dehydrogenase E2 component (dihydrolipoyl transacylase): QEZ52_15620.
  Links Enzyme N6-(dihydrolipoyl)lysine + 3-Methylbutanoyl-CoA and [Dihydrolipoyllysine-residue (2-methylpropanoyl)transferase] S-(3-methylbutanoyl)dihydrolipoyllysine. 3-Methylbutanoyl-CoA + Enzyme N6-(dihydrolipoyl)lysine <=> CoA + [Dihydrolipoyllysine-residue (2-methylpropanoyl)transferase] S-(3-methylbutanoyl)dihydrolipoyllysine (R04097, EC 2.3.1.168). Catalysed by 2-oxoisovalerate dehydrogenase E2 component (dihydrolipoyl transacylase): QEZ52_15620.
  2-Oxoglutarate + Thiamin diphosphate => 3-Carboxy-1-hydroxypropyl-ThPP. 2-Oxoglutarate + Thiamin diphosphate <=> 3-Carboxy-1-hydroxypropyl-ThPP + CO2 (R00621, EC 1.2.4.2). Catalysed by 2-oxoglutarate dehydrogenase E1 component: QEZ52_05190.
  3-Carboxy-1-hydroxypropyl-ThPP + Enzyme N6-(lipoyl)lysine <=> [Dihydrolipoyllysine-residue succinyltransferase] S-succinyldihydrolipoyllysine + Thiamin diphosphate (R03316, EC 1.2.4.2). Catalysed by 2-oxoglutarate dehydrogenase E1 component: QEZ52_05190.
  Links Thiamin diphosphate + 3-Methyl-2-oxobutanoic acid and 2-Methyl-1-hydroxypropyl-ThPP. 3-Methyl-2-oxobutanoic acid + Thiamin diphosphate <=> 2-Methyl-1-hydroxypropyl-ThPP + CO2 (R07599, EC 1.2.4.4). Catalysed by 2-oxoisovalerate dehydrogenase E1 component subunit alpha: QEZ52_15630; 2-oxoisovalerate dehydrogenase E1 component subunit beta: QEZ52_15625; 2-oxoisovalerate dehydrogenase E1 component: QEZ52_19745.
  Links 2-Methyl-1-hydroxypropyl-ThPP + Enzyme N6-(lipoyl)lysine and Thiamin diphosphate + [Dihydrolipoyllysine-residue (2-methylpropanoyl)transferase] S-(2-methylpropanoyl)dihydrolipoyllysine. 2-Methyl-1-hydroxypropyl-ThPP + Enzyme N6-(lipoyl)lysine <=> [Dihydrolipoyllysine-residue (2-methylpropanoyl)transferase] S-(2-methylpropanoyl)dihydrolipoyllysine + Thiamin diphosphate (R07600, EC 1.2.4.4). Catalysed by 2-oxoisovalerate dehydrogenase E1 component subunit alpha: QEZ52_15630; 2-oxoisovalerate dehydrogenase E1 component subunit beta: QEZ52_15625; 2-oxoisovalerate dehydrogenase E1 component: QEZ52_19745.
  Links Thiamin diphosphate + 4-Methyl-2-oxopentanoate and 3-Methyl-1-hydroxybutyl-ThPP. 4-Methyl-2-oxopentanoate + Thiamin diphosphate <=> 3-Methyl-1-hydroxybutyl-ThPP + CO2 (R07601, EC 1.2.4.4). Catalysed by 2-oxoisovalerate dehydrogenase E1 component subunit alpha: QEZ52_15630; 2-oxoisovalerate dehydrogenase E1 component subunit beta: QEZ52_15625; 2-oxoisovalerate dehydrogenase E1 component: QEZ52_19745.
  Links 3-Methyl-1-hydroxybutyl-ThPP + Enzyme N6-(lipoyl)lysine and Thiamin diphosphate + [Dihydrolipoyllysine-residue (2-methylpropanoyl)transferase] S-(3-methylbutanoyl)dihydrolipoyllysine. 3-Methyl-1-hydroxybutyl-ThPP + Enzyme N6-(lipoyl)lysine <=> [Dihydrolipoyllysine-residue (2-methylpropanoyl)transferase] S-(3-methylbutanoyl)dihydrolipoyllysine + Thiamin diphosphate (R07602, EC 1.2.4.4). Catalysed by 2-oxoisovalerate dehydrogenase E1 component subunit alpha: QEZ52_15630; 2-oxoisovalerate dehydrogenase E1 component subunit beta: QEZ52_15625; 2-oxoisovalerate dehydrogenase E1 component: QEZ52_19745.
  Links Thiamin diphosphate + (S)-3-Methyl-2-oxopentanoic acid and 2-Methyl-1-hydroxybutyl-ThPP. (S)-3-Methyl-2-oxopentanoic acid + Thiamin diphosphate <=> 2-Methyl-1-hydroxybutyl-ThPP + CO2 (R07603, EC 1.2.4.4). Catalysed by 2-oxoisovalerate dehydrogenase E1 component subunit alpha: QEZ52_15630; 2-oxoisovalerate dehydrogenase E1 component subunit beta: QEZ52_15625; 2-oxoisovalerate dehydrogenase E1 component: QEZ52_19745.
  Links 2-Methyl-1-hydroxybutyl-ThPP + Enzyme N6-(lipoyl)lysine and Thiamin diphosphate + [Dihydrolipoyllysine-residue (2-methylpropanoyl)transferase] S-(2-methylbutanoyl)dihydrolipoyllysine. 2-Methyl-1-hydroxybutyl-ThPP + Enzyme N6-(lipoyl)lysine <=> [Dihydrolipoyllysine-residue (2-methylpropanoyl)transferase] S-(2-methylbutanoyl)dihydrolipoyllysine + Thiamin diphosphate (R07604, EC 1.2.4.4). Catalysed by 2-oxoisovalerate dehydrogenase E1 component subunit alpha: QEZ52_15630; 2-oxoisovalerate dehydrogenase E1 component subunit beta: QEZ52_15625; 2-oxoisovalerate dehydrogenase E1 component: QEZ52_19745.
  [Dihydrolipoyllysine-residue succinyltransferase] S-glutaryldihydrolipoyllysine => Enzyme N6-(dihydrolipoyl)lysine + Glutaryl-CoA. Glutaryl-CoA + Enzyme N6-(dihydrolipoyl)lysine <=> CoA + [Dihydrolipoyllysine-residue succinyltransferase] S-glutaryldihydrolipoyllysine (R02571, EC 2.3.1.61). Catalysed by 2-oxoglutarate dehydrogenase E2 component (dihydrolipoamide succinyltransferase): odhB (QEZ52_05185).
  [Dihydrolipoyllysine-residue succinyltransferase] S-succinyldihydrolipoyllysine => Succinyl-CoA + Enzyme N6-(dihydrolipoyl)lysine. Succinyl-CoA + Enzyme N6-(dihydrolipoyl)lysine <=> CoA + [Dihydrolipoyllysine-residue succinyltransferase] S-succinyldihydrolipoyllysine (R02570, EC 2.3.1.61). Catalysed by 2-oxoglutarate dehydrogenase E2 component (dihydrolipoamide succinyltransferase): odhB.

This pathway is Lipoic acid metabolism - Aliisedimentitalea scapharcae.
KEGG pathway asca00785
Class: Metabolism > Metabolism of cofactors and vitamins

Modules complete in this genome:
  Glycine cleavage system (M00621)
  Pyruvate oxidation, pyruvate => acetyl-CoA (M00307)
  Lipoic acid biosynthesis, plants and bacteria, octanoyl-ACP => dihydrolipoyl-E2/H (M00881)
